DUMP biosynthesis in Paraburkholderia sediminicola

Class: Pyrimidine metabolism. Proteins placed by automatic annotation (unreviewed entries).

Sub-pathway: dUMP from dCTP (dUTP route)
Step 1 of 2: dCTP deaminase (EC 3.5.4.13). Genes: dcd (LMG24238_04815, A0A6J5BZC5)
  dCTP + H2O + H(+) = dUTP + NH4(+) [RHEA:22680]
Step 2 of 2: dUTP diphosphatase (EC 3.6.1.23). Genes: dut (LMG24238_02683, A0A6J5AXQ1)
  dUTP + H2O = dUMP + diphosphate + H(+) [RHEA:10248]
